A KEGG organism pathway
Organism: Marvinbryantia formatexigens (Prokaryotes > Bacteria > Clostridia > Marvinbryantia)
Projected from a reference pathway through KEGG orthologs, so not all of it need apply to this organism.
Only part of this genome's gene assignments is listed here.

Reactions:
D-Fructose 6-phosphate => D-Fructose 1,6-bisphosphate. ATP + D-Fructose 6-phosphate <=> ADP + D-Fructose 1,6-bisphosphate (R00756, EC 2.7.1.11). Catalysed by 6-phosphofructokinase 1: pfkA (NQ534_14770); ATP-dependent phosphofructokinase / diphosphate-dependent phosphofructokinase: NQ534_07875, NQ534_15425, NQ534_17800.
D-Fructose 6-phosphate <=> D-Fructose 1,6-bisphosphate. Diphosphate + D-Fructose 6-phosphate <=> Orthophosphate + D-Fructose 1,6-bisphosphate (R00764, EC 2.7.1.90). Catalysed by ATP-dependent phosphofructokinase / diphosphate-dependent phosphofructokinase: NQ534_07875, NQ534_15425, NQ534_17800.
D-Fructose 1,6-bisphosphate <=> D-Glyceraldehyde 3-phosphate. D-Fructose 1,6-bisphosphate <=> Glycerone phosphate + D-Glyceraldehyde 3-phosphate (R01068, EC 4.1.2.13). Catalysed by fructose-bisphosphate aldolase, class II: fba (NQ534_08690), NQ534_19285.
D-Glyceraldehyde 3-phosphate <=> Glycerone phosphate (R01015, EC 5.3.1.1). Catalysed by triosephosphate isomerase (TIM): tpiA (NQ534_02605).
D-Fructose 1-phosphate <=> Glycerone phosphate + D-Glyceraldehyde (R02568, EC 4.1.2.13). Catalysed by fructose-bisphosphate aldolase, class II: fba, NQ534_19285.
L-Rhamnose <=> L-Rhamnulose (R02437, EC 5.3.1.14). Catalysed by L-rhamnose isomerase: NQ534_06310.
L-Rhamnulose => L-Rhamnulose 1-phosphate. ATP + L-Rhamnulose <=> ADP + L-Rhamnulose 1-phosphate (R03014, EC 2.7.1.5). Catalysed by rhamnulokinase: rhaB (NQ534_06315).
L-Rhamnulose 1-phosphate => (S)-Lactaldehyde + Glycerone phosphate. L-Rhamnulose 1-phosphate <=> Glycerone phosphate + (S)-Lactaldehyde (R02263, EC 4.1.2.19). Catalysed by rhamnulose-1-phosphate aldolase: rhaD (NQ534_06305).
D-Allose 6-phosphate <=> D-Allulose 6-phosphate (R09030, EC 5.3.1.6). Catalysed by ribose 5-phosphate isomerase B: rpiB (NQ534_07465).

Name of this pathway: Fructose and mannose metabolism - Marvinbryantia formatexigens
KEGG pathway mfor00051
Class: Metabolism > Carbohydrate metabolism
